Chorismate biosynthesis in Pseudonocardia alni

Class: Metabolic intermediate biosynthesis. Proteins placed by automatic annotation (unreviewed entries).

Sub-pathway: chorismate from D-erythrose 4-phosphate and phosphoenolpyruvate
Step 1 of 7: 3-deoxy-7-phosphoheptulonate synthase (EC 2.5.1.54). Genes: HDA37_002200 (A0A852W6G8), HDA37_004884 (A0A852W6S1)
  D-erythrose 4-phosphate + phosphoenolpyruvate + H2O = 7-phospho-2-dehydro-3-deoxy-D-arabino-heptonate + phosphate [RHEA:14717]
Step 2 of 7: 3-dehydroquinate synthase (EC 4.2.3.4). Genes: aroB (HDA37_005418, A0A852W851)
  7-phospho-2-dehydro-3-deoxy-D-arabino-heptonate = 3-dehydroquinate + phosphate [RHEA:21968]
Step 3 of 7: 3-dehydroquinate dehydratase (EC 4.2.1.10). Genes: aroQ (HDA37_003357, A0A852WCG1)
  3-dehydroquinate = 3-dehydroshikimate + H2O [RHEA:21096]
Step 5 of 7: shikimate kinase (EC 2.7.1.71). Genes: aroK (HDA37_005417, A0A852WIG3)
  shikimate + ATP = 3-phosphoshikimate + ADP + H(+) [RHEA:13121]
Step 6 of 7: 3-phosphoshikimate 1-carboxyvinyltransferase (EC 2.5.1.19). Genes: aroA (HDA37_004059, A0A852WAM7)
  3-phosphoshikimate + phosphoenolpyruvate = 5-O-(1-carboxyvinyl)-3-phosphoshikimate + phosphate [RHEA:21256]
Step 7 of 7: chorismate synthase (EC 4.2.3.5). Genes: aroC (HDA37_005416, A0A852WCR9)
  5-O-(1-carboxyvinyl)-3-phosphoshikimate = chorismate + phosphate [RHEA:21020]
